Pathway: Arginine biosynthesis - Salicibibacter cibarius
KEGG pathway scia00220
Organism: Salicibibacter cibarius (Prokaryotes > Bacteria > Bacilli > Salicibibacter)
The steps and any description are KEGG's general ones. This genome's genes are matched to them by orthology.
Class: Metabolism > Amino acid metabolism

[Ornithine biosynthesis, glutamate => ornithine (module M00028, complete in this genome)]
Step 1: L-Glutamate => N-Acetyl-L-glutamate. Acetyl-CoA + L-Glutamate <=> CoA + N-Acetyl-L-glutamate (R00259, EC 2.3.1.1). Catalysed by glutamate N-acetyltransferase / amino-acid N-acetyltransferase: argJ (HUG15_16355).
Step 2: N-Acetyl-L-glutamate => N-Acetyl-L-glutamate 5-phosphate. ATP + N-Acetyl-L-glutamate <=> ADP + N-Acetyl-L-glutamate 5-phosphate (R02649, EC 2.7.2.8). Catalysed by acetylglutamate kinase: argB (HUG15_16350).
Step 3: N-Acetyl-L-glutamate 5-phosphate => N-Acetyl-L-glutamate 5-semialdehyde. N-Acetyl-L-glutamate 5-semialdehyde + Orthophosphate + NADP+ <=> N-Acetyl-L-glutamate 5-phosphate + NADPH + H+ (R03443, EC 1.2.1.38). Catalysed by N-acetyl-gamma-glutamyl-phosphate reductase: HUG15_16360.
Step 4: N-Acetyl-L-glutamate 5-semialdehyde => N-Acetylornithine. N-Acetylornithine + 2-Oxoglutarate <=> N-Acetyl-L-glutamate 5-semialdehyde + L-Glutamate (R02283, EC 2.6.1.11). Catalysed by acetylornithine/N-succinyldiaminopimelate aminotransferase: HUG15_16345.
Step 5: N-Acetylornithine => L-Ornithine. N-Acetylornithine + H2O <=> Acetate + L-Ornithine (R00669, EC 3.5.1.16). Catalysed by acetylornithine deacetylase: HUG15_19360, HUG15_09440. Alternatively: N-Acetylornithine + L-Glutamate <=> L-Ornithine + N-Acetyl-L-glutamate (R02282, EC 2.3.1.35). Catalysed by glutamate N-acetyltransferase / amino-acid N-acetyltransferase: argJ.

[Arginine biosynthesis, ornithine => arginine (module M00844, complete in this genome)]
Step 1: Carbamoyl phosphate + L-Ornithine => L-Citrulline. Carbamoyl phosphate + L-Ornithine <=> Orthophosphate + L-Citrulline (R01398, EC 2.1.3.3). Catalysed by ornithine carbamoyltransferase: argF (HUG15_16330).
Step 2: L-Citrulline + L-Aspartate => N-(L-Arginino)succinate. ATP + L-Citrulline + L-Aspartate <=> AMP + Diphosphate + N-(L-Arginino)succinate (R01954, EC 6.3.4.5). Catalysed by argininosuccinate synthase: HUG15_18180.
Step 3: N-(L-Arginino)succinate => L-Arginine + Fumarate. N-(L-Arginino)succinate <=> Fumarate + L-Arginine (R01086, EC 4.3.2.1). Catalysed by argininosuccinate lyase: argH (HUG15_18175).

[Ornithine-ammonia cycle (module M00978, partly present)]
Step 1: Ammonia => L-Glutamine. ATP + L-Glutamate + Ammonia <=> ADP + Orthophosphate + L-Glutamine (R00253, EC 6.3.1.2). Catalysed by glutamine synthetase: glnA (HUG15_12530).
Step 2: L-Glutamine => Carbamoyl phosphate. 2 ATP + L-Glutamine + HCO3- + H2O <=> 2 ADP + Orthophosphate + L-Glutamate + Carbamoyl phosphate (R00575, EC 6.3.5.5). Catalysed by carbamoyl-phosphate synthase large subunit: carB (HUG15_14825), HUG15_16335; carbamoyl-phosphate synthase small subunit: HUG15_16340.
Step 3: Carbamoyl phosphate => L-Citrulline. Reaction R01398 (argF), as in step 1 of module M00844.
Step 4: L-Citrulline => N-(L-Arginino)succinate. Reaction R01954 (HUG15_18180), as in step 2 of module M00844.
Step 5: N-(L-Arginino)succinate => L-Arginine. Reaction R01086 (argH), as in step 3 of module M00844.
Step 6: L-Arginine => CO2 + Ammonia. Reaction R13308. No gene is listed for this step.

[Further reactions]
  N-Acetyl-L-citrulline => L-Citrulline. N-Acetyl-L-citrulline + H2O <=> Acetate + L-Citrulline (R09107, EC 3.5.1.16). Catalysed by acetylornithine deacetylase: HUG15_19360, HUG15_09440.
  L-Arginine => L-Ornithine + Urea. L-Arginine + H2O <=> L-Ornithine + Urea (R00551, EC 3.5.3.1). Catalysed by arginase: HUG15_19130, HUG15_07515, rocF (HUG15_10100).
  L-Glutamate <=> Ammonia. L-Glutamate + NAD+ + H2O <=> 2-Oxoglutarate + Ammonia + NADH + H+ (R00243, EC 1.4.1.2, 1.4.1.3). Catalysed by glutamate dehydrogenase: HUG15_10760; glutamate dehydrogenase (NAD(P)+): HUG15_08155.
  Ammonia <=> Carbamoyl phosphate. ATP + Ammonia + HCO3- <=> ADP + Carbamoyl phosphate + H2O (R00150, EC 2.7.2.2). Catalysed by carbamate kinase: arcC (HUG15_17645).
  L-Glutamate <=> Ammonia. L-Glutamate + NADP+ + H2O <=> 2-Oxoglutarate + Ammonia + NADPH + H+ (R00248, EC 1.4.1.3, 1.4.1.4). Catalysed by glutamate dehydrogenase (NAD(P)+): HUG15_08155; glutamate dehydrogenase (NADP+): gdhA (HUG15_17235).
  L-Glutamine => Ammonia. L-Glutamine + H2O <=> L-Glutamate + Ammonia (R00256, EC 3.5.1.2, 6.3.5.5). Catalysed by glutaminase: glsA (HUG15_15175); carbamoyl-phosphate synthase large subunit: carB, HUG15_16335; carbamoyl-phosphate synthase small subunit: HUG15_16340; phosphoribosylformylglycinamidine synthase subunit PurQ / glutaminase: purQ (HUG15_06925).
  2-Oxoglutarate => L-Glutamate. L-Aspartate + 2-Oxoglutarate <=> Oxaloacetate + L-Glutamate (R00355, EC 2.6.1.1). Catalysed by aspartate aminotransferase: HUG15_11080.

[Modules complete in this genome]
  Ornithine biosynthesis, glutamate => ornithine (M00028)
  Arginine biosynthesis, ornithine => arginine (M00844)
